# Protein translocation > nucleus > nucleocytoplasmic transport > cargo receptor activities > transport karyopherin (XPO5)

Organism: Malus domestica
Source: MapMan bin assignment (PLAZA 5.0)

Genes assigned to this bin (2):
- MD04G1216400
- MD12G1232900

Identifier: 23.5.1.2.13
Parent bin: Protein translocation > nucleus > nucleocytoplasmic transport > cargo receptor activities
